EMBL GEMs Actinoalloteichus hymeniacidonis HPA177 T DSM 45092 T: Purine metabolism
Organism: Actinoalloteichus hymeniacidonis HPA177 T DSM 45092 T
3 reactions and 2 genes.
The model file names no subsystems; reactions are grouped by the subsystem or pathway that their identifiers have in BiGG, VMH, KEGG or MetaCyc, so a group may be only a fragment of its pathway.

1. Allantoin transport in via proton symport
   Allantoin [extracellular space] + H+ [extracellular space] <-> Allantoin [cytosol] + H+ [cytosol]

2. Gnnuc, EC 3.2.2.8
   Guanosine + H2O -> Guanine + D-Ribose  (cytosol)
   Genes: WP_069853941.1

3. Nucleoside diphosphate kinase  ATPIDP, EC 2.7.4.6
   ATP + IDP -> ADP + ITP  (cytosol)
   Genes: WP_069847825.1